Organism: Streptomyces aurantiacus JA 4570. Proteins placed by automatic annotation (unreviewed entries).

Sub-pathway: prephenate from chorismate
Step 1 of 1: chorismate mutase (EC 5.4.99.5). Genes: STRAU_2503 (S3ZML4)
  chorismate = prephenate [RHEA:13897]

Pathway: prephenate biosynthesis (metabolic intermediate biosynthesis) in Streptomyces aurantiacus JA 4570.
